Organism: Eucalyptus grandis
Source: MapMan bin assignment (PLAZA 5.0)

Genes assigned to this bin (1):
- LOC104433433 (transcription initiation factor TFIID subunit 10)

MapMan bin: RNA biosynthesis > RNA polymerase II-dependent transcription > transcription co-activation > TAF module shared with SAGA/TFIId complexes > component TAF10
Identifier: 15.3.4.1.4
Parent bin: RNA biosynthesis > RNA polymerase II-dependent transcription > transcription co-activation > TAF module shared with SAGA/TFIId complexes
